Fatty acid biosynthesis in Streptomyces spectabilis

Class: Lipid metabolism. Proteins placed by automatic annotation (unreviewed entries).

Member: beta-ketoacyl-[acyl-carrier-protein] synthase III (EC 2.3.1.180). Genes: fabH (FHS40_002213, A0A5P2X8V5), fabH (FHS40_006200, A0A5P2XDN7), fabH (FHS40_006059, A0A5P2XKZ5), fabH (FHS40_000028, A0A7W8ERT1)
  malonyl-[ACP] + acetyl-CoA + H(+) = 3-oxobutanoyl-[ACP] + CO2 + CoA [RHEA:12080]
Member: 3-oxoacyl-[acyl-carrier-protein] reductase (EC 1.1.1.100). Genes: FHS40_007611 (A0A516R543)
  a (3R)-hydroxyacyl-[ACP] + NADP(+) = a 3-oxoacyl-[ACP] + NADPH + H(+) [RHEA:17397]
Member: beta-ketoacyl-[acyl-carrier-protein] synthase I (EC 2.3.1.41); beta-ketoacyl-[acyl-carrier-protein] synthase II (EC 2.3.1.179). Genes: FHS40_002215 (A0A5P2X5K8)
  a fatty acyl-[ACP] + malonyl-[ACP] + H(+) = a 3-oxoacyl-[ACP] + holo-[ACP] + CO2 [RHEA:22836]
  (9Z)-hexadecenoyl-[ACP] + malonyl-[ACP] + H(+) = 3-oxo-(11Z)-octadecenoyl-[ACP] + holo-[ACP] + CO2 [RHEA:55040]
Other members. Genes: acpP (FHS40_002214, A0A516R6V7)
